Organism: Asparagus officinalis
Source: MapMan bin assignment (PLAZA 5.0)

Genes assigned to this bin (3):
- evm.TU.AsparagusV1_01.179.V1.1
- evm.TU.AsparagusV1_05.3169.V1.1
- evm.TU.AsparagusV1_08.763.V1.1

MapMan bin: Vesicle trafficking > post-Golgi trafficking > clathrin coated vesicle (CCV) machinery > CCV plasma membrane detachment > dynamin (DRP2)
Identifier: 22.3.1.9.1
Parent bin: Vesicle trafficking > post-Golgi trafficking > clathrin coated vesicle (CCV) machinery > CCV plasma membrane detachment
